Pathway: Mismatch repair - Candidatus Nucleicultrix amoebiphila
KEGG pathway naf03430
Organism: Candidatus Nucleicultrix amoebiphila (Prokaryotes > Bacteria > Alphaproteobacteria > Nucleicultrix)
Projected from a reference pathway through KEGG orthologs, so not all of it need apply to this organism.
Class: Genetic Information Processing > Replication and repair

[Genes]
GQ61_04820: DNA mismatch repair protein MutL [K03572]
GQ61_08195: hypothetical protein [K03657; EC 5.6.2.4]
GQ61_06500: hypothetical protein [K03601; EC 3.1.11.6]
GQ61_06305: hypothetical protein [K03602; EC 3.1.11.6]
GQ61_02165: single-stranded DNA-binding protein [K03111]
GQ61_09135: DNA polymerase III subunit alpha [K02337; EC 2.7.7.7]
GQ61_08780: DNA polymerase III subunit beta [K02338; EC 2.7.7.7]
GQ61_05765: hypothetical protein [K02340; EC 2.7.7.7]
GQ61_05820: DNA polymerase III subunit epsilon [K02342; EC 2.7.7.7]
GQ61_08400: DNA polymerase III subunit chi [K02339; EC 2.7.7.7]
GQ61_00345: NAD-dependent DNA ligase LigA [K01972; EC 6.5.1.2]
